AMP biosynthesis via de novo pathway in Sphingobium indicum BiD32

Class: Purine metabolism. Proteins placed by automatic annotation (unreviewed entries).

Sub-pathway: AMP from IMP
Step 1 of 2: adenylosuccinate synthase (EC 6.3.4.4). Genes: purA (EBBID32_1320, N1MGB2)
  IMP + L-aspartate + GTP = N(6)-(1,2-dicarboxyethyl)-AMP + GDP + phosphate + 2 H(+) [RHEA:15753]
Step 2 of 2: adenylosuccinate lyase (EC 4.3.2.2). Genes: EBBID32_37390 (N1MVN1)
  N(6)-(1,2-dicarboxyethyl)-AMP = fumarate + AMP [RHEA:16853]
  (2S)-2-[5-amino-1-(5-phospho-beta-D-ribosyl)imidazole-4-carboxamido]succinate = 5-amino-1-(5-phospho-beta-D-ribosyl)imidazole-4-carboxamide + fumarate [RHEA:23920]
